L-serine biosynthesis in Cupriavidus metallidurans CH34

Class: Amino-acid biosynthesis. Proteins placed by automatic annotation (unreviewed entries).

Sub-pathway: L-serine from 3-phospho-D-glycerate
Step 2 of 3: phosphoserine transaminase (EC 2.6.1.52). Genes: serC (Rmet_0715, Q1LQH5)
  O-phospho-L-serine + 2-oxoglutarate = 3-phosphooxypyruvate + L-glutamate [RHEA:14329]
  4-(phosphooxy)-L-threonine + 2-oxoglutarate = (R)-3-hydroxy-2-oxo-4-phosphooxybutanoate + L-glutamate [RHEA:16573]
Step 3 of 3: phosphoserine phosphatase (EC 3.1.3.3). Genes: serB (Rmet_1368, Q1LNM5)
  O-phospho-L-serine + H2O = L-serine + phosphate [RHEA:21208]
  O-phospho-D-serine + H2O = D-serine + phosphate [RHEA:24873]
